Organism: Thermoproteus uzoniensis 768-20. Proteins placed by automatic annotation (unreviewed entries).

Member. Genes: TUZN_2188 (F2L5U7)
  C-terminal L-cysteinyl-[HypE protein] + carbamoyl phosphate + ATP + H2O = C-terminal S-carboxamide-L-cysteinyl-[HypE protein] + AMP + phosphate + diphosphate + H(+) [RHEA:55636]

Pathway: [NiFe] hydrogenase maturation (protein modification) in Thermoproteus uzoniensis 768-20.
